Purine metabolism - Peptacetobacter hiranonis
KEGG pathway phx00230
Organism: Peptacetobacter hiranonis (Prokaryotes > Bacteria > Clostridia > Peptacetobacter)
Genes are placed on KEGG's reference pathway by orthology. The organism may not use every step.
Class: Metabolism > Nucleotide metabolism

De novo purine biosynthesis, PRPP + glutamine => IMP (module M00048, partly present)
1) 5-Phospho-alpha-D-ribose 1-diphosphate + L-Glutamine => 5-Phosphoribosylamine. 5-Phosphoribosylamine + Diphosphate + L-Glutamate <=> L-Glutamine + 5-Phospho-alpha-D-ribose 1-diphosphate + H2O (R01072, EC 2.4.2.14). Catalysed by amidophosphoribosyltransferase: purF_2 (KGNDJEFE_02187), purF_3 (KGNDJEFE_02240).
2) 5-Phosphoribosylamine => 5'-Phosphoribosylglycinamide. ATP + 5-Phosphoribosylamine + Glycine <=> ADP + Orthophosphate + 5'-Phosphoribosylglycinamide (R04144, EC 6.3.4.13). Catalysed by phosphoribosylamine---glycine ligase: purD (KGNDJEFE_02236).
3) 5'-Phosphoribosylglycinamide => 5'-Phosphoribosyl-N-formylglycinamide. 10-Formyltetrahydrofolate + 5'-Phosphoribosylglycinamide <=> Tetrahydrofolate + 5'-Phosphoribosyl-N-formylglycinamide (R04325, EC 2.1.2.2). Catalysed by phosphoribosylglycinamide formyltransferase 1: purN (KGNDJEFE_02238).
4) 5'-Phosphoribosyl-N-formylglycinamide => 2-(Formamido)-N1-(5'-phosphoribosyl)acetamidine. ATP + 5'-Phosphoribosyl-N-formylglycinamide + L-Glutamine + H2O <=> ADP + Orthophosphate + 2-(Formamido)-N1-(5'-phosphoribosyl)acetamidine + L-Glutamate (R04463, EC 6.3.5.3). Catalysed by phosphoribosylformylglycinamidine synthase: purL (KGNDJEFE_02235).
5) 2-(Formamido)-N1-(5'-phosphoribosyl)acetamidine => Aminoimidazole ribotide. ATP + 2-(Formamido)-N1-(5'-phosphoribosyl)acetamidine <=> ADP + Orthophosphate + Aminoimidazole ribotide (R04208, EC 6.3.3.1). Catalysed by phosphoribosylformylglycinamidine cyclo-ligase: purM (KGNDJEFE_02239).
6) Aminoimidazole ribotide => 5-Carboxyamino-1-(5-phospho-D-ribosyl)imidazole. Reaction R07404. No gene is listed for this step.
7) 5-Carboxyamino-1-(5-phospho-D-ribosyl)imidazole <=> 1-(5-Phospho-D-ribosyl)-5-amino-4-imidazolecarboxylate (R07405, EC 5.4.99.18). Catalysed by 5-(carboxyamino)imidazole ribonucleotide mutase: purE (KGNDJEFE_02241).
8) 1-(5-Phospho-D-ribosyl)-5-amino-4-imidazolecarboxylate <=> 1-(5'-Phosphoribosyl)-5-amino-4-(N-succinocarboxamide)-imidazole. ATP + 1-(5-Phospho-D-ribosyl)-5-amino-4-imidazolecarboxylate + L-Aspartate <=> ADP + Orthophosphate + 1-(5'-Phosphoribosyl)-5-amino-4-(N-succinocarboxamide)-imidazole (R04591, EC 6.3.2.6). Catalysed by phosphoribosylaminoimidazole-succinocarboxamide synthase: purC_1 (KGNDJEFE_02122), purC_2 (KGNDJEFE_02184).
9) 1-(5'-Phosphoribosyl)-5-amino-4-(N-succinocarboxamide)-imidazole <=> 1-(5'-Phosphoribosyl)-5-amino-4-imidazolecarboxamide. 1-(5'-Phosphoribosyl)-5-amino-4-(N-succinocarboxamide)-imidazole <=> Fumarate + 1-(5'-Phosphoribosyl)-5-amino-4-imidazolecarboxamide (R04559, EC 4.3.2.2). Catalysed by adenylosuccinate lyase: purB (KGNDJEFE_02183).
10) 1-(5'-Phosphoribosyl)-5-amino-4-imidazolecarboxamide => 1-(5'-Phosphoribosyl)-5-formamido-4-imidazolecarboxamide. 10-Formyltetrahydrofolate + 1-(5'-Phosphoribosyl)-5-amino-4-imidazolecarboxamide <=> Tetrahydrofolate + 1-(5'-Phosphoribosyl)-5-formamido-4-imidazolecarboxamide (R04560, EC 2.1.2.3). Catalysed by phosphoribosylaminoimidazolecarboxamide formyltransferase / IMP cyclohydrolase: purH (KGNDJEFE_02237).
11) 1-(5'-Phosphoribosyl)-5-formamido-4-imidazolecarboxamide <=> IMP. IMP + H2O <=> 1-(5'-Phosphoribosyl)-5-formamido-4-imidazolecarboxamide (R01127, EC 3.5.4.10). Catalysed by phosphoribosylaminoimidazolecarboxamide formyltransferase / IMP cyclohydrolase: purH.

Guanine ribonucleotide biosynthesis, IMP => GDP,GTP (module M00050, partly present)
1) IMP => Xanthosine 5'-phosphate. IMP + NAD+ + H2O <=> Xanthosine 5'-phosphate + NADH + H+ (R01130, EC 1.1.1.205). Catalysed by IMP dehydrogenase: guaB_2 (KGNDJEFE_01773).
2) Xanthosine 5'-phosphate => GMP. ATP + Xanthosine 5'-phosphate + Ammonia <=> AMP + Diphosphate + GMP (R01230, EC 6.3.5.2). Catalysed by GMP synthase (glutamine-hydrolysing): guaA_1 (KGNDJEFE_00381), guaA_2 (KGNDJEFE_00382). Alternatively: ATP + Xanthosine 5'-phosphate + L-Glutamine + H2O <=> AMP + Diphosphate + GMP + L-Glutamate (R01231, EC 6.3.5.2). Catalysed by GMP synthase (glutamine-hydrolysing): guaA_1, guaA_2.
3) GMP <=> GDP. ATP + GMP <=> ADP + GDP (R00332, EC 2.7.4.8). Catalysed by guanylate kinase: gmk (KGNDJEFE_00863).
4) GDP <=> GTP. Reaction R00330. No gene is listed for this step.

Adenine ribonucleotide degradation, AMP => Urate (module M00958, partly present)
1) AMP => IMP. Reaction R00181. No gene is listed for this step.
2) IMP => Inosine. IMP + H2O <=> Inosine + Orthophosphate (R01126, EC 3.1.3.5). Catalysed by 5'-nucleotidase / UDP-sugar diphosphatase: yfkN_2 (KGNDJEFE_01923), yfkN_3 (KGNDJEFE_02244).
3) From the substrate of step 1: AMP => Adenosine. AMP + H2O <=> Adenosine + Orthophosphate (R00183, EC 3.1.3.5). Catalysed by 5'-nucleotidase / UDP-sugar diphosphatase: yfkN_2, yfkN_3.
4) Adenosine => Inosine. Adenosine + H2O <=> Inosine + Ammonia (R01560, EC 3.5.4.4). Catalysed by adenosine deaminase: add (KGNDJEFE_01177); purine-nucleoside/S-methyl-5'-thioadenosine phosphorylase / adenosine deaminase: yfiH (KGNDJEFE_00833).
5) Inosine <=> Hypoxanthine. Inosine + Orthophosphate <=> Hypoxanthine + alpha-D-Ribose 1-phosphate (R01863, EC 2.4.2.1). Catalysed by purine-nucleoside phosphorylase: punA (KGNDJEFE_01703); purine-nucleoside/S-methyl-5'-thioadenosine phosphorylase / adenosine deaminase: yfiH.
6) Hypoxanthine => Xanthine. Reaction R01768 or R01769. No gene is listed for this step.
7) Xanthine => Urate. Reaction R02103 or R02107. No gene is listed for this step.

Adenine ribonucleotide biosynthesis, IMP => ADP,ATP (module M00049, partly present)
1) IMP => N6-(1,2-Dicarboxyethyl)-AMP. GTP + IMP + L-Aspartate <=> GDP + Orthophosphate + N6-(1,2-Dicarboxyethyl)-AMP (R01135, EC 6.3.4.4). Catalysed by adenylosuccinate synthase: purA (KGNDJEFE_02188).
2) N6-(1,2-Dicarboxyethyl)-AMP => AMP. N6-(1,2-Dicarboxyethyl)-AMP <=> Fumarate + AMP (R01083, EC 4.3.2.2). Catalysed by adenylosuccinate lyase: purB.
3) AMP <=> ADP. ATP + AMP <=> 2 ADP (R00127, EC 2.7.4.3). Catalysed by adenylate kinase: adk (KGNDJEFE_00030).
4) ADP <=> ATP. Reaction R00331. No gene is listed for this step.

Guanine ribonucleotide degradation, GMP => Urate (module M00959, partly present)
1) GMP => Guanosine. GMP + H2O <=> Guanosine + Orthophosphate (R01227, EC 3.1.3.5). Catalysed by 5'-nucleotidase / UDP-sugar diphosphatase: yfkN_2, yfkN_3.
2) Guanosine <=> Guanine. Guanosine + Orthophosphate <=> Guanine + alpha-D-Ribose 1-phosphate (R02147, EC 2.4.2.1). Catalysed by purine-nucleoside phosphorylase: punA; purine-nucleoside/S-methyl-5'-thioadenosine phosphorylase / adenosine deaminase: yfiH.
3) Guanine => Xanthine. Reaction R01676. No gene is listed for this step.
4) Xanthine => Urate. Reaction R02103 or R02107. No gene is listed for this step.

Further reactions
D-Ribose 5-phosphate => 5-Phospho-alpha-D-ribose 1-diphosphate. ATP + D-Ribose 5-phosphate <=> AMP + 5-Phospho-alpha-D-ribose 1-diphosphate (R01049, EC 2.7.6.1). Catalysed by ribose-phosphate pyrophosphokinase: prs (KGNDJEFE_02315).
1-(5'-Phosphoribosyl)-5-amino-4-imidazolecarboxamide <=> 5-Amino-4-imidazolecarboxyamide. 1-(5'-Phosphoribosyl)-5-amino-4-imidazolecarboxamide + Diphosphate <=> 5-Amino-4-imidazolecarboxyamide + 5-Phospho-alpha-D-ribose 1-diphosphate (R04378, EC 2.4.2.7). Catalysed by adenine phosphoribosyltransferase: apt (KGNDJEFE_01896).
Hypoxanthine => IMP. IMP + Diphosphate <=> Hypoxanthine + 5-Phospho-alpha-D-ribose 1-diphosphate (R01132, EC 2.4.2.8). Catalysed by hypoxanthine phosphoribosyltransferase: hpt_1 (KGNDJEFE_00594), hpt_2 (KGNDJEFE_00790).
Adenine <=> Deoxyadenosine. Deoxyadenosine + Orthophosphate <=> Adenine + 2-Deoxy-D-ribose 1-phosphate (R02557, EC 2.4.2.1). Catalysed by purine-nucleoside phosphorylase: punA.
dAMP <=> dADP. ATP + dAMP <=> ADP + dADP (R01547, EC 2.7.4.3). Catalysed by adenylate kinase: adk.
dAMP <=> Deoxyadenosine. dAMP + H2O <=> Deoxyadenosine + Orthophosphate (R02088, EC 3.1.3.5). Catalysed by 5'-nucleotidase / UDP-sugar diphosphatase: yfkN_2, yfkN_3.
Deoxyadenosine => Deoxyinosine. Deoxyadenosine + H2O <=> Deoxyinosine + Ammonia (R02556, EC 3.5.4.4). Catalysed by adenosine deaminase: add.
Deoxyinosine <=> Hypoxanthine. Deoxyinosine + Orthophosphate <=> Hypoxanthine + 2-Deoxy-D-ribose 1-phosphate (R02748, EC 2.4.2.1). Catalysed by purine-nucleoside phosphorylase: punA.
AMP <=> Adenine. AMP + Diphosphate <=> Adenine + 5-Phospho-alpha-D-ribose 1-diphosphate (R00190, EC 2.4.2.7). Catalysed by adenine phosphoribosyltransferase: apt.
Adenosine <=> Adenine. Adenosine + Orthophosphate <=> Adenine + alpha-D-Ribose 1-phosphate (R01561, EC 2.4.2.1). Catalysed by purine-nucleoside phosphorylase: punA; purine-nucleoside/S-methyl-5'-thioadenosine phosphorylase / adenosine deaminase: yfiH.
Xanthine => Xanthosine 5'-phosphate. Xanthosine 5'-phosphate + Diphosphate <=> Xanthine + 5-Phospho-alpha-D-ribose 1-diphosphate (R02142, EC 2.4.2.22, 2.4.2.8). Catalysed by hypoxanthine phosphoribosyltransferase: hpt_1, hpt_2; xanthine phosphoribosyltransferase: xpt (KGNDJEFE_01772).
Xanthosine 5'-phosphate => Xanthosine. Xanthosine 5'-phosphate + H2O <=> Xanthosine + Orthophosphate (R02719, EC 3.1.3.5). Catalysed by 5'-nucleotidase / UDP-sugar diphosphatase: yfkN_2, yfkN_3.
Xanthosine <=> Xanthine. Xanthosine + Orthophosphate <=> Xanthine + alpha-D-Ribose 1-phosphate (R02297, EC 2.4.2.1). Catalysed by purine-nucleoside phosphorylase: punA.
ATP => dATP. ATP + Formate <=> dATP + CO2 + H2O (R11634, EC 1.1.98.6). Catalysed by ribonucleoside-triphosphate reductase (formate): nrdD_1 (KGNDJEFE_01053), nrdD_2 (KGNDJEFE_02341).
Guanine => GMP. GMP + Diphosphate <=> Guanine + 5-Phospho-alpha-D-ribose 1-diphosphate (R01229, EC 2.4.2.22, 2.4.2.8). Catalysed by hypoxanthine phosphoribosyltransferase: hpt_1, hpt_2; xanthine phosphoribosyltransferase: xpt.
dGMP <=> Deoxyguanosine. dGMP + H2O <=> Deoxyguanosine + Orthophosphate (R01968, EC 3.1.3.5). Catalysed by 5'-nucleotidase / UDP-sugar diphosphatase: yfkN_2, yfkN_3.
dGMP <=> dGDP. ATP + dGMP <=> ADP + dGDP (R02090, EC 2.7.4.8). Catalysed by guanylate kinase: gmk.
N6-Succino-2-amino-2'-deoxyadenylate => dZMP. N6-Succino-2-amino-2'-deoxyadenylate <=> dZMP + Fumarate (R12851, EC 4.3.2.2). Catalysed by adenylosuccinate lyase: purB.
dZMP => dZDP. dZMP + ATP <=> dZDP + ADP (R12852, EC 2.7.4.8). Catalysed by guanylate kinase: gmk.
Deoxyguanosine <=> Guanine. Deoxyguanosine + Orthophosphate <=> Guanine + 2-Deoxy-D-ribose 1-phosphate (R01969, EC 2.4.2.1). Catalysed by purine-nucleoside phosphorylase: punA.
GTP => Guanosine 3'-diphosphate 5'-triphosphate. ATP + GTP <=> AMP + Guanosine 3'-diphosphate 5'-triphosphate (R00429, EC 2.7.6.5). Catalysed by GTP diphosphokinase / guanosine-3',5'-bis(diphosphate) 3'-diphosphatase: relA_2 (KGNDJEFE_01895); GTP pyrophosphokinase: yjbM (KGNDJEFE_02192).
Guanosine 3'-diphosphate 5'-triphosphate <=> Guanosine 3',5'-bis(diphosphate). Guanosine 3'-diphosphate 5'-triphosphate + H2O <=> Guanosine 3',5'-bis(diphosphate) + Orthophosphate (R03409, EC 3.6.1.11, 3.6.1.40). Catalysed by exopolyphosphatase / guanosine-5'-triphosphate,3'-diphosphate pyrophosphatase: ppx (KGNDJEFE_01138), gppA (KGNDJEFE_02303).
Guanosine 3',5'-bis(diphosphate) <=> GDP. Guanosine 3',5'-bis(diphosphate) + H2O <=> GDP + Diphosphate (R00336, EC 3.1.7.2). Catalysed by GTP diphosphokinase / guanosine-3',5'-bis(diphosphate) 3'-diphosphatase: relA_2.
GTP => dGTP. GTP + Formate <=> dGTP + CO2 + H2O (R11633, EC 1.1.98.6). Catalysed by ribonucleoside-triphosphate reductase (formate): nrdD_1, nrdD_2.
ADP-ribose => D-Ribose 5-phosphate. ADP-ribose + H2O <=> AMP + D-Ribose 5-phosphate (R01054, EC 3.6.1.13, 3.6.1.-). Catalysed by ADP-ribose diphosphatase: act (KGNDJEFE_01109).
alpha-D-Ribose 1-phosphate <=> D-Ribose 5-phosphate (R01057, EC 5.4.2.2, 5.4.2.7). Catalysed by phosphoglucomutase: pgcA (KGNDJEFE_00740); phosphopentomutase: deoB (KGNDJEFE_02277).

Modules complete in this genome
PRPP biosynthesis, ribose-5P => PRPP (M00005)
